Nucleotide metabolism > pyrimidines > catabolism > alanine aminotransferase (PYD4)
Oryza sativa ssp. indica, MapMan bin assignment (PLAZA 5.0)

Identifier: 6.2.4.6
Parent bin: Nucleotide metabolism > pyrimidines > catabolism

Genes assigned to this bin (3):
- OsR498G0305904400.01
- OsR498G0305305900.01
- OsR498G0511033800.01
